Lysine degradation - Shewanella oneidensis
KEGG pathway son00310
Organism: Shewanella oneidensis (Prokaryotes > Bacteria > other Gammaproteobacteria > Shewanella)
The steps and any description are KEGG's general ones. This genome's genes are matched to them by orthology.
Class: Metabolism > Amino acid metabolism

Reactions
5-Aminopentanoate <=> 5-Oxopentanoate. 5-Aminopentanoate + 2-Oxoglutarate <=> 5-Oxopentanoate + L-Glutamate (R02274, EC 2.6.1.48). Catalysed by 4-aminobutyrate aminotransferase / (S)-3-amino-2-methylpropionate transaminase / 5-aminovalerate transaminase: puuE (SO_1276).
5-Oxopentanoate <=> Glutarate. 5-Oxopentanoate + NAD+ + H2O <=> Glutarate + NADH + H+ (R02401, EC 1.2.1.20). Catalysed by succinate-semialdehyde dehydrogenase / glutarate-semialdehyde dehydrogenase: puuC (SO_1275).
Crotonoyl-CoA => (S)-3-Hydroxybutanoyl-CoA. (S)-3-Hydroxybutanoyl-CoA <=> Crotonoyl-CoA + H2O (R03026, EC 4.2.1.17). Catalysed by 3-hydroxyacyl-CoA dehydrogenase / enoyl-CoA hydratase / 3-hydroxybutyryl-CoA epimerase: fadJ (SO_3088); 3-hydroxyacyl-CoA dehydrogenase / enoyl-CoA hydratase / 3-hydroxybutyryl-CoA epimerase / enoyl-CoA isomerase: fadB (SO_0021).
(S)-3-Hydroxybutanoyl-CoA <=> Acetoacetyl-CoA. (S)-3-Hydroxybutanoyl-CoA + NAD+ <=> Acetoacetyl-CoA + NADH + H+ (R01975, EC 1.1.1.35). Catalysed by 3-hydroxyacyl-CoA dehydrogenase / enoyl-CoA hydratase / 3-hydroxybutyryl-CoA epimerase: fadJ; 3-hydroxyacyl-CoA dehydrogenase / enoyl-CoA hydratase / 3-hydroxybutyryl-CoA epimerase / enoyl-CoA isomerase: fadB.
Acetoacetyl-CoA => Acetyl-CoA. 2 Acetyl-CoA <=> CoA + Acetoacetyl-CoA (R00238, EC 2.3.1.9). Catalysed by acetyl-CoA C-acetyltransferase: ivdA (SO_1677).
[Dihydrolipoyllysine-residue succinyltransferase] S-glutaryldihydrolipoyllysine => Glutaryl-CoA. Glutaryl-CoA + Enzyme N6-(dihydrolipoyl)lysine <=> CoA + [Dihydrolipoyllysine-residue succinyltransferase] S-glutaryldihydrolipoyllysine (R02571, EC 2.3.1.61). Catalysed by 2-oxoglutarate dehydrogenase E2 component (dihydrolipoamide succinyltransferase): sucB (SO_1931).
Enzyme N6-(dihydrolipoyl)lysine => Enzyme N6-(lipoyl)lysine. Enzyme N6-(dihydrolipoyl)lysine + NAD+ <=> Enzyme N6-(lipoyl)lysine + NADH + H+ (R07618, EC 1.8.1.4). Catalysed by dihydrolipoyl dehydrogenase: lpdA (SO_0426).

Compounds on the reference map, across all species
Acetyl-CoA; 2-Oxoglutarate; Glycine; Succinate; L-Lysine; Thiamin diphosphate; Butanoyl-CoA; Acetoacetate; 2-Oxoadipate; Acetoacetyl-CoA; L-Pipecolate; 5-Aminopentanoate; N6-(L-1,3-Dicarboxypropyl)-L-lysine; (S)-2,3,4,5-Tetrahydropyridine-2-carboxylate; Carnitine; Glutarate; Glutaryl-CoA; D-Lysine; Crotonoyl-CoA; L-2-Aminoadipate; 5-Aminopentanamide; (R)-2-Hydroxyglutarate; (3S)-3,6-Diaminohexanoate; (S)-3-Hydroxybutanoyl-CoA; 4-Trimethylammoniobutanal; 4-Trimethylammoniobutanoate; (3S,5S)-3,5-Diaminohexanoate; Procollagen 5-hydroxy-L-lysine; (3S)-3-Hydroxy-N6,N6,N6-trimethyl-L-lysine; Cadaverine; Protein lysine; N6-Acetyl-L-lysine; 5-Acetamidopentanoate; (S)-2-Hydroxyglutarate; 6-Amino-2-oxohexanoate; 5-Oxopentanoate; 5-Phosphooxy-L-lysine; (S)-5-Amino-3-oxohexanoic acid; N6,N6,N6-Trimethyl-L-lysine; D-Lysopine; L-2-Aminoadipate 6-semialdehyde; Delta1-Piperideine-2-carboxylate; 5-(D-Galactosyloxy)-L-lysine-procollagen; (2R,5S)-2,5-Diaminohexanoate; L-3-Aminobutyryl-CoA; Protein N6-methyl-L-lysine; Protein N6,N6-dimethyl-L-lysine; Protein N6,N6,N6-trimethyl-L-lysine; 6-Acetamido-2-oxohexanoate; 2-Amino-5-oxohexanoate; [Dihydrolipoyllysine-residue succinyltransferase] S-glutaryldihydrolipoyllysine; 5-Aminopentanal; Enzyme N6-(lipoyl)lysine; Enzyme N6-(dihydrolipoyl)lysine; L-Hydroxylysine; 4-Carboxy-1-hydroxybutyryl-ThPP

Related pathways
Citrate cycle (TCA cycle); Lysine biosynthesis; Biotin metabolism
